RNA polymerase - Helicobacter pylori 26695
KEGG pathway heo03020
Organism: Helicobacter pylori 26695 (Prokaryotes > Bacteria > Campylobacterota > Helicobacter)
Genes are placed on KEGG's reference pathway by orthology. The organism may not use every step.
Class: Genetic Information Processing > Transcription

[Genes]
- C694_06195: bifunctional DNA-directed RNA polymerase subunit beta/beta' [K13797; EC 2.7.7.6]
- C694_06680: DNA-directed RNA polymerase subunit alpha [K03040; EC 2.7.7.6]
- rpoZ (C694_03985): DNA-directed RNA polymerase subunit omega [K03060; EC 2.7.7.6]
